One subsystem of ecModel_batch_improved (Yeast-Species-GEMs, ec_Naumovozyma_castellii_GEM), a genome-scale metabolic model of Naumovozyma castellii: 973 reactions and 40 genes (part 2 of 8).

reaction | equation | compartment | EC | gene rule | PMID
CDP-diacylglycerol synthase (1-18:0, 2-18:1), ER membrane (reversible) (No1) | diphosphate [endoplasmic reticulum membrane] + CDP-diacylglycerol (1-18:0, 2-18:1) [endoplasmic reticulum membrane] + 3.1141e-05 prot_G0V7Z0 [cytoplasm] -> H+ [endoplasmic reticulum membrane] + phosphatidate (1-18:0, 2-18:1) [endoplasmic reticulum membrane] + CTP [endoplasmic reticulum membrane] | several | - | G0V7Z0_NAUCC | -
DAG kinase (1-18:1, 2-18:1), ER membrane | diglyceride (1-18:1, 2-18:1) + CTP -> H+ + phosphatidate (1-18:1, 2-18:1) + CDP | endoplasmic reticulum membrane | 2.7.1.174 | G0VB49_NAUCC | -
PA phosphatase (1-18:1, 2-18:1), ER membrane | H2O + phosphatidate (1-18:1, 2-18:1) -> phosphate + diglyceride (1-18:1, 2-18:1) | endoplasmic reticulum membrane | 3.1.3.4 | G0VDN5_NAUCC | -
ethanolaminephosphotransferase (1-18:1, 2-18:1), ER membrane | diglyceride (1-18:1, 2-18:1) + CDP-ethanolamine -> H+ + CMP + phosphatidylethanolamine (1-18:1, 2-18:1) | endoplasmic reticulum membrane | 2.7.8.1, 2.7.8.2 | G0VA60_NAUCC or G0VI89_NAUCC | -
PE methyltransferase (1-18:1, 2-18:1), ER membrane (arm) | S-adenosyl-L-methionine + phosphatidylethanolamine (1-18:1, 2-18:1) -> pmet_r_2495 | endoplasmic reticulum membrane | - | G0VDJ3_NAUCC or G0V8J2_NAUCC | -
PE methyltransferase (1-18:1, 2-18:1), ER membrane (No1) | 9.7012e-06 prot_G0VDJ3 [cytoplasm] + pmet_r_2495 [endoplasmic reticulum membrane] -> H+ [endoplasmic reticulum membrane] + S-adenosyl-L-homocysteine [endoplasmic reticulum membrane] + phosphatidyl-N-methylethanolamine (1-18:1, 2-18:1) [endoplasmic reticulum membrane] | several | - | G0VDJ3_NAUCC | -
phosphatidyl-N-methylethanolamine methyltransferase (1-18:1, 2-18:1), ER membrane (No1) | S-adenosyl-L-methionine [endoplasmic reticulum membrane] + phosphatidyl-N-methylethanolamine (1-18:1, 2-18:1) [endoplasmic reticulum membrane] + 3.9683e-05 prot_G0V8J2 [cytoplasm] -> H+ [endoplasmic reticulum membrane] + S-adenosyl-L-homocysteine [endoplasmic reticulum membrane] + phosphatidyl-N,N-dimethylethanolamine (1-18:1, 2-18:1) [endoplasmic reticulum membrane] | several | - | G0V8J2_NAUCC | -
phosphatidyl-N,N-dimethylethanolamine methyltransferase (1-18:1, 2-18:1), ER membrane (No1) | S-adenosyl-L-methionine [endoplasmic reticulum membrane] + phosphatidyl-N,N-dimethylethanolamine (1-18:1, 2-18:1) [endoplasmic reticulum membrane] + 3.9683e-05 prot_G0V8J2 [cytoplasm] -> H+ [endoplasmic reticulum membrane] + S-adenosyl-L-homocysteine [endoplasmic reticulum membrane] + phosphatidylcholine (1-18:1, 2-18:1) [endoplasmic reticulum membrane] | several | - | G0V8J2_NAUCC | -
PC phospholipase B (1-18:1, 2-18:1), ER membrane (No1) | H2O [endoplasmic reticulum membrane] + phosphatidylcholine (1-18:1, 2-18:1) [endoplasmic reticulum membrane] + 1.4065e-07 prot_G0V5V5 [cytoplasm] -> H+ [endoplasmic reticulum membrane] + oleate [endoplasmic reticulum membrane] + 1-acylglycerophosphocholine (18:1) [endoplasmic reticulum membrane] | several | - | G0V5V5_NAUCC | -
PE methyltransferase (1-18:1, 2-18:1), ER membrane (No2) | 3.9683e-05 prot_G0V8J2 [cytoplasm] + pmet_r_2495 [endoplasmic reticulum membrane] -> H+ [endoplasmic reticulum membrane] + S-adenosyl-L-homocysteine [endoplasmic reticulum membrane] + phosphatidyl-N-methylethanolamine (1-18:1, 2-18:1) [endoplasmic reticulum membrane] | several | - | G0V8J2_NAUCC | -
cholinephosphotransferase (1-18:1, 2-18:1), ER membrane | diglyceride (1-18:1, 2-18:1) + CDP-choline -> H+ + CMP + phosphatidylcholine (1-18:1, 2-18:1) | endoplasmic reticulum membrane | 2.7.8.1, 2.7.8.2 | G0VA60_NAUCC or G0VI89_NAUCC | -
CDP-diacylglycerol synthase (1-18:1, 2-18:1), ER membrane (No1) | H+ [endoplasmic reticulum membrane] + phosphatidate (1-18:1, 2-18:1) [endoplasmic reticulum membrane] + CTP [endoplasmic reticulum membrane] + 3.1141e-05 prot_G0V7Z0 [cytoplasm] -> diphosphate [endoplasmic reticulum membrane] + CDP-diacylglycerol (1-18:1, 2-18:1) [endoplasmic reticulum membrane] | several | - | G0V7Z0_NAUCC | -
PS synthase (1-18:1, 2-18:1), ER membrane (arm) | CDP-diacylglycerol (1-18:1, 2-18:1) + L-serine -> pmet_r_2453 | endoplasmic reticulum membrane | - | NCAS0E00640 [G0VF69_NAUCC] or G0VH78_NAUCC | -
PS synthase (1-18:1, 2-18:1), ER membrane (No1) | 0.00017921 prot_G0VF69 [cytoplasm] + pmet_r_2453 [endoplasmic reticulum membrane] -> H+ [endoplasmic reticulum membrane] + CMP [endoplasmic reticulum membrane] + phosphatidyl-L-serine (1-18:1, 2-18:1) [endoplasmic reticulum membrane] | several | - | NCAS0E00640 [G0VF69_NAUCC] | -
PS synthase (1-18:1, 2-18:1), ER membrane (No2) | 0.00017921 prot_G0VH78 [cytoplasm] + pmet_r_2453 [endoplasmic reticulum membrane] -> H+ [endoplasmic reticulum membrane] + CMP [endoplasmic reticulum membrane] + phosphatidyl-L-serine (1-18:1, 2-18:1) [endoplasmic reticulum membrane] | several | - | G0VH78_NAUCC | -
PI synthase (1-18:1, 2-18:1), ER membrane (No1) | CDP-diacylglycerol (1-18:1, 2-18:1) [endoplasmic reticulum membrane] + myo-inositol [endoplasmic reticulum membrane] + 0.00061275 prot_G0V8B6 [cytoplasm] -> H+ [endoplasmic reticulum membrane] + CMP [endoplasmic reticulum membrane] + 1-phosphatidyl-1D-myo-inositol (1-18:1, 2-18:1) [endoplasmic reticulum membrane] | several | - | G0V8B6_NAUCC | -
CDP-diacylglycerol synthase (1-18:1, 2-18:1), ER membrane (reversible) (No1) | diphosphate [endoplasmic reticulum membrane] + CDP-diacylglycerol (1-18:1, 2-18:1) [endoplasmic reticulum membrane] + 3.1141e-05 prot_G0V7Z0 [cytoplasm] -> H+ [endoplasmic reticulum membrane] + phosphatidate (1-18:1, 2-18:1) [endoplasmic reticulum membrane] + CTP [endoplasmic reticulum membrane] | several | - | G0V7Z0_NAUCC | -
ethanolaminephosphotransferase (1-16:0, 2-16:1), ER membrane | diglyceride (1-16:0, 2-16:1) + CDP-ethanolamine -> H+ + CMP + phosphatidylethanolamine (1-16:0, 2-16:1) | endoplasmic reticulum membrane | 2.7.8.1, 2.7.8.2 | G0VA60_NAUCC or G0VI89_NAUCC | -
PE methyltransferase (1-16:0, 2-16:1), ER membrane (arm) | phosphatidylethanolamine (1-16:0, 2-16:1) + S-adenosyl-L-methionine -> pmet_r_2488 | endoplasmic reticulum membrane | - | G0VDJ3_NAUCC or G0V8J2_NAUCC | -
PE methyltransferase (1-16:0, 2-16:1), ER membrane (No1) | pmet_r_2488 [endoplasmic reticulum membrane] + 9.7012e-06 prot_G0VDJ3 [cytoplasm] -> H+ [endoplasmic reticulum membrane] + S-adenosyl-L-homocysteine [endoplasmic reticulum membrane] + phosphatidyl-N-methylethanolamine (1-16:0, 2-16:1) [endoplasmic reticulum membrane] | several | - | G0VDJ3_NAUCC | -
phosphatidyl-N-methylethanolamine methyltransferase (1-16:0, 2-16:1), ER membrane (No1) | S-adenosyl-L-methionine [endoplasmic reticulum membrane] + phosphatidyl-N-methylethanolamine (1-16:0, 2-16:1) [endoplasmic reticulum membrane] + 3.9683e-05 prot_G0V8J2 [cytoplasm] -> H+ [endoplasmic reticulum membrane] + S-adenosyl-L-homocysteine [endoplasmic reticulum membrane] + phosphatidyl-N,N-dimethylethanolamine (1-16:0, 2-16:1) [endoplasmic reticulum membrane] | several | - | G0V8J2_NAUCC | -
phosphatidyl-N,N-dimethylethanolamine methyltransferase (1-16:0, 2-16:1), ER membrane (No1) | S-adenosyl-L-methionine [endoplasmic reticulum membrane] + phosphatidyl-N,N-dimethylethanolamine (1-16:0, 2-16:1) [endoplasmic reticulum membrane] + 3.9683e-05 prot_G0V8J2 [cytoplasm] -> H+ [endoplasmic reticulum membrane] + S-adenosyl-L-homocysteine [endoplasmic reticulum membrane] + phosphatidylcholine (1-16:0, 2-16:1) [endoplasmic reticulum membrane] | several | - | G0V8J2_NAUCC | -
PC phospholipase B (1-16:0, 2-16:1), ER membrane (No1) | H2O [endoplasmic reticulum membrane] + phosphatidylcholine (1-16:0, 2-16:1) [endoplasmic reticulum membrane] + 1.4065e-07 prot_G0V5V5 [cytoplasm] -> H+ [endoplasmic reticulum membrane] + palmitoleate [endoplasmic reticulum membrane] + 1-acylglycerophosphocholine (16:0) [endoplasmic reticulum membrane] | several | - | G0V5V5_NAUCC | -
PE methyltransferase (1-16:0, 2-16:1), ER membrane (No2) | pmet_r_2488 [endoplasmic reticulum membrane] + 3.9683e-05 prot_G0V8J2 [cytoplasm] -> H+ [endoplasmic reticulum membrane] + S-adenosyl-L-homocysteine [endoplasmic reticulum membrane] + phosphatidyl-N-methylethanolamine (1-16:0, 2-16:1) [endoplasmic reticulum membrane] | several | - | G0V8J2_NAUCC | -
cholinephosphotransferase (1-16:0, 2-16:1), ER membrane | diglyceride (1-16:0, 2-16:1) + CDP-choline -> H+ + CMP + phosphatidylcholine (1-16:0, 2-16:1) | endoplasmic reticulum membrane | 2.7.8.1, 2.7.8.2 | G0VA60_NAUCC or G0VI89_NAUCC | -
1-acyl-sn-glycerol-3-phosphate acyltransferase (1-16:0, 2-18:1), ER membrane (arm) | oleoyl-CoA + 1-acyl-sn-glycerol 3-phosphate (16:0) -> pmet_r_2333 | endoplasmic reticulum membrane | - | G0V5Q9_NAUCC or G0VG98_NAUCC | -
1-acyl-sn-glycerol-3-phosphate acyltransferase (1-16:0, 2-18:1), ER membrane (No1) | pmet_r_2333 [endoplasmic reticulum membrane] + 0.0037037 prot_G0V5Q9 [cytoplasm] -> CoA [endoplasmic reticulum membrane] + phosphatidate (1-16:0, 2-18:1) [endoplasmic reticulum membrane] | several | - | G0V5Q9_NAUCC | -
1-acyl-sn-glycerol-3-phosphate acyltransferase (1-16:0, 2-18:1), ER membrane (No2) | pmet_r_2333 [endoplasmic reticulum membrane] + 0.0037037 prot_G0VG98 [cytoplasm] -> CoA [endoplasmic reticulum membrane] + phosphatidate (1-16:0, 2-18:1) [endoplasmic reticulum membrane] | several | - | G0VG98_NAUCC | -
glycerol-3-phosphate acyltransferase (16:1), ER membrane | palmitoleoyl-CoA(4-) + glycerol 3-phosphate -> CoA + 1-acyl-sn-glycerol 3-phosphate (16:1) | endoplasmic reticulum membrane | 2.3.1.15, 2.3.1.42 | G0VA35_NAUCC or G0VDG7_NAUCC | -
1-acyl-sn-glycerol-3-phosphate acyltransferase (1-16:1, 2-16:1), ER membrane | palmitoleoyl-CoA(4-) + 1-acyl-sn-glycerol 3-phosphate (16:1) -> CoA + phosphatidate (1-16:1, 2-16:1) | endoplasmic reticulum membrane | 2.3.1.23, 2.3.1.51 | G0VG98_NAUCC | -
1-acyl-sn-glycerol-3-phosphate acyltransferase (1-16:1, 2-18:1), ER membrane (arm) | oleoyl-CoA + 1-acyl-sn-glycerol 3-phosphate (16:1) -> pmet_r_2335 | endoplasmic reticulum membrane | - | G0V5Q9_NAUCC or G0VG98_NAUCC | -
1-acyl-sn-glycerol-3-phosphate acyltransferase (1-16:1, 2-18:1), ER membrane (No1) | 0.0037037 prot_G0V5Q9 [cytoplasm] + pmet_r_2335 [endoplasmic reticulum membrane] -> CoA [endoplasmic reticulum membrane] + phosphatidate (1-16:1, 2-18:1) [endoplasmic reticulum membrane] | several | - | G0V5Q9_NAUCC | -
1-acyl-sn-glycerol-3-phosphate acyltransferase (1-16:1, 2-18:1), ER membrane (No2) | 0.0037037 prot_G0VG98 [cytoplasm] + pmet_r_2335 [endoplasmic reticulum membrane] -> CoA [endoplasmic reticulum membrane] + phosphatidate (1-16:1, 2-18:1) [endoplasmic reticulum membrane] | several | - | G0VG98_NAUCC | -
glycerol-3-phosphate acyltransferase (18:0), ER membrane | stearoyl-CoA + glycerol 3-phosphate -> CoA + 1-acyl-sn-glycerol 3-phosphate (18:0) | endoplasmic reticulum membrane | 2.3.1.15, 2.3.1.42 | G0VA35_NAUCC or G0VDG7_NAUCC | -
1-acyl-sn-glycerol-3-phosphate acyltransferase (1-18:0, 2-16:1), ER membrane | palmitoleoyl-CoA(4-) + 1-acyl-sn-glycerol 3-phosphate (18:0) -> CoA + phosphatidate (1-18:0, 2-16:1) | endoplasmic reticulum membrane | 2.3.1.23, 2.3.1.51 | G0VG98_NAUCC | -
1-acyl-sn-glycerol-3-phosphate acyltransferase (1-18:0, 2-18:1), ER membrane (arm) | oleoyl-CoA + 1-acyl-sn-glycerol 3-phosphate (18:0) -> pmet_r_2337 | endoplasmic reticulum membrane | - | G0V5Q9_NAUCC or G0VG98_NAUCC | -
1-acyl-sn-glycerol-3-phosphate acyltransferase (1-18:0, 2-18:1), ER membrane (No1) | 0.0037037 prot_G0V5Q9 [cytoplasm] + pmet_r_2337 [endoplasmic reticulum membrane] -> CoA [endoplasmic reticulum membrane] + phosphatidate (1-18:0, 2-18:1) [endoplasmic reticulum membrane] | several | - | G0V5Q9_NAUCC | -
1-acyl-sn-glycerol-3-phosphate acyltransferase (1-18:0, 2-18:1), ER membrane (No2) | 0.0037037 prot_G0VG98 [cytoplasm] + pmet_r_2337 [endoplasmic reticulum membrane] -> CoA [endoplasmic reticulum membrane] + phosphatidate (1-18:0, 2-18:1) [endoplasmic reticulum membrane] | several | - | G0VG98_NAUCC | -
glycerol-3-phosphate acyltransferase (18:1), ER membrane | oleoyl-CoA + glycerol 3-phosphate -> CoA + 1-acyl-sn-glycerol 3-phosphate (18:1) | endoplasmic reticulum membrane | 2.3.1.15, 2.3.1.42 | G0VA35_NAUCC or G0VDG7_NAUCC | -
1-acyl-sn-glycerol-3-phosphate acyltransferase (1-18:1, 2-16:1), ER membrane | palmitoleoyl-CoA(4-) + 1-acyl-sn-glycerol 3-phosphate (18:1) -> CoA + phosphatidate (1-18:1, 2-16:1) | endoplasmic reticulum membrane | 2.3.1.23, 2.3.1.51 | G0VG98_NAUCC | -
1-acyl-sn-glycerol-3-phosphate acyltransferase (1-18:1, 2-18:1), ER membrane (arm) | oleoyl-CoA + 1-acyl-sn-glycerol 3-phosphate (18:1) -> pmet_r_2339 | endoplasmic reticulum membrane | - | G0V5Q9_NAUCC or G0VG98_NAUCC | -
1-acyl-sn-glycerol-3-phosphate acyltransferase (1-18:1, 2-18:1), ER membrane (No1) | 0.0037037 prot_G0V5Q9 [cytoplasm] + pmet_r_2339 [endoplasmic reticulum membrane] -> CoA [endoplasmic reticulum membrane] + phosphatidate (1-18:1, 2-18:1) [endoplasmic reticulum membrane] | several | - | G0V5Q9_NAUCC | -
1-acyl-sn-glycerol-3-phosphate acyltransferase (1-18:1, 2-18:1), ER membrane (No2) | 0.0037037 prot_G0VG98 [cytoplasm] + pmet_r_2339 [endoplasmic reticulum membrane] -> CoA [endoplasmic reticulum membrane] + phosphatidate (1-18:1, 2-18:1) [endoplasmic reticulum membrane] | several | - | G0VG98_NAUCC | -
dihydroxyacetone phosphate acyltransferase (16:0), ER membrane | palmitoyl-CoA + dihydroxyacetone phosphate -> CoA + acylglycerone phosphate (16:0) | endoplasmic reticulum membrane | 2.3.1.15, 2.3.1.42 | G0VA35_NAUCC or G0VDG7_NAUCC | -
acyl dhap reductase (16:0), ER membrane | H+ + NADPH + acylglycerone phosphate (16:0) -> NADP(+) + 1-acyl-sn-glycerol 3-phosphate (16:0) | endoplasmic reticulum membrane | 1.1.1.101 | G0V9W8_NAUCC | -
dihydroxyacetone phosphate acyltransferase (16:1), ER membrane | palmitoleoyl-CoA(4-) + dihydroxyacetone phosphate -> CoA + acylglycerone phosphate (16:1) | endoplasmic reticulum membrane | 2.3.1.15, 2.3.1.42 | G0VA35_NAUCC or G0VDG7_NAUCC | -
acyl dhap reductase (16:1), ER membrane | H+ + NADPH + acylglycerone phosphate (16:1) -> NADP(+) + 1-acyl-sn-glycerol 3-phosphate (16:1) | endoplasmic reticulum membrane | 1.1.1.101 | G0V9W8_NAUCC | -
dihydroxyacetone phosphate acyltransferase (18:0), ER membrane | stearoyl-CoA + dihydroxyacetone phosphate -> CoA + acylglycerone phosphate (18:0) | endoplasmic reticulum membrane | 2.3.1.15, 2.3.1.42 | G0VA35_NAUCC or G0VDG7_NAUCC | -
acyl dhap reductase (18:0), ER membrane | H+ + NADPH + acylglycerone phosphate (18:0) -> NADP(+) + 1-acyl-sn-glycerol 3-phosphate (18:0) | endoplasmic reticulum membrane | 1.1.1.101 | G0V9W8_NAUCC | -
dihydroxyacetone phosphate acyltransferase (18:1), ER membrane | oleoyl-CoA + dihydroxyacetone phosphate -> CoA + acylglycerone phosphate (18:1) | endoplasmic reticulum membrane | 2.3.1.15, 2.3.1.42 | G0VA35_NAUCC or G0VDG7_NAUCC | -
acyl dhap reductase (18:1), ER membrane | H+ + NADPH + acylglycerone phosphate (18:1) -> NADP(+) + 1-acyl-sn-glycerol 3-phosphate (18:1) | endoplasmic reticulum membrane | 1.1.1.101 | G0V9W8_NAUCC | -
glycerol-3-phosphate acyltransferase (16:0), lipid particle | glycerol 3-phosphate + palmitoyl-CoA -> CoA + 1-acyl-sn-glycerol 3-phosphate (16:0) | lipid particle | 2.3.1.15, 2.3.1.42 | G0VA35_NAUCC or G0VDG7_NAUCC | -
1-acyl-sn-glycerol-3-phosphate acyltransferase (1-16:0, 2-18:1), lipid particle (arm) | oleoyl-CoA + 1-acyl-sn-glycerol 3-phosphate (16:0) -> pmet_r_2340 | lipid particle | - | NCAS0G00340 [G0VHN7_NAUCC] or G0V5Q9_NAUCC or G0V5Z3_NAUCC | -
1-acyl-sn-glycerol-3-phosphate acyltransferase (1-16:0, 2-18:1), lipid particle (No1) | pmet_r_2340 [lipid particle] + 0.0037037 prot_G0VHN7 [cytoplasm] -> CoA [lipid particle] + phosphatidate (1-16:0, 2-18:1) [lipid particle] | several | - | NCAS0G00340 [G0VHN7_NAUCC] | -
1-acyl-sn-glycerol-3-phosphate acyltransferase (1-16:0, 2-18:1), lipid particle (No2) | 0.0037037 prot_G0V5Q9 [cytoplasm] + pmet_r_2340 [lipid particle] -> CoA [lipid particle] + phosphatidate (1-16:0, 2-18:1) [lipid particle] | several | - | G0V5Q9_NAUCC | -
1-acyl-sn-glycerol-3-phosphate acyltransferase (1-16:0, 2-18:1), lipid particle (No3) | pmet_r_2340 [lipid particle] + 0.0037037 prot_G0V5Z3 [cytoplasm] -> CoA [lipid particle] + phosphatidate (1-16:0, 2-18:1) [lipid particle] | several | - | G0V5Z3_NAUCC | -
glycerol-3-phosphate acyltransferase (16:1), lipid particle | glycerol 3-phosphate + palmitoleoyl-CoA(4-) -> CoA + 1-acyl-sn-glycerol 3-phosphate (16:1) | lipid particle | 2.3.1.15, 2.3.1.42 | G0VA35_NAUCC or G0VDG7_NAUCC | -
1-acyl-sn-glycerol-3-phosphate acyltransferase (1-16:1, 2-18:1), lipid particle (arm) | oleoyl-CoA + 1-acyl-sn-glycerol 3-phosphate (16:1) -> pmet_r_2341 | lipid particle | - | NCAS0G00340 [G0VHN7_NAUCC] or G0V5Q9_NAUCC or G0V5Z3_NAUCC | -
1-acyl-sn-glycerol-3-phosphate acyltransferase (1-16:1, 2-18:1), lipid particle (No1) | 0.0037037 prot_G0VHN7 [cytoplasm] + pmet_r_2341 [lipid particle] -> CoA [lipid particle] + phosphatidate (1-16:1, 2-18:1) [lipid particle] | several | - | NCAS0G00340 [G0VHN7_NAUCC] | -
1-acyl-sn-glycerol-3-phosphate acyltransferase (1-16:1, 2-18:1), lipid particle (No2) | 0.0037037 prot_G0V5Q9 [cytoplasm] + pmet_r_2341 [lipid particle] -> CoA [lipid particle] + phosphatidate (1-16:1, 2-18:1) [lipid particle] | several | - | G0V5Q9_NAUCC | -
1-acyl-sn-glycerol-3-phosphate acyltransferase (1-16:1, 2-18:1), lipid particle (No3) | 0.0037037 prot_G0V5Z3 [cytoplasm] + pmet_r_2341 [lipid particle] -> CoA [lipid particle] + phosphatidate (1-16:1, 2-18:1) [lipid particle] | several | - | G0V5Z3_NAUCC | -
glycerol-3-phosphate acyltransferase (18:0), lipid particle | glycerol 3-phosphate + stearoyl-CoA -> CoA + 1-acyl-sn-glycerol 3-phosphate (18:0) | lipid particle | 2.3.1.15, 2.3.1.42 | G0VA35_NAUCC or G0VDG7_NAUCC | -
1-acyl-sn-glycerol-3-phosphate acyltransferase (1-18:0, 2-18:1), lipid particle (arm) | oleoyl-CoA + 1-acyl-sn-glycerol 3-phosphate (18:0) -> pmet_r_2342 | lipid particle | - | NCAS0G00340 [G0VHN7_NAUCC] or G0V5Q9_NAUCC or G0V5Z3_NAUCC | -
1-acyl-sn-glycerol-3-phosphate acyltransferase (1-18:0, 2-18:1), lipid particle (No1) | 0.0037037 prot_G0VHN7 [cytoplasm] + pmet_r_2342 [lipid particle] -> CoA [lipid particle] + phosphatidate (1-18:0, 2-18:1) [lipid particle] | several | - | NCAS0G00340 [G0VHN7_NAUCC] | -
1-acyl-sn-glycerol-3-phosphate acyltransferase (1-18:0, 2-18:1), lipid particle (No2) | 0.0037037 prot_G0V5Q9 [cytoplasm] + pmet_r_2342 [lipid particle] -> CoA [lipid particle] + phosphatidate (1-18:0, 2-18:1) [lipid particle] | several | - | G0V5Q9_NAUCC | -
1-acyl-sn-glycerol-3-phosphate acyltransferase (1-18:0, 2-18:1), lipid particle (No3) | 0.0037037 prot_G0V5Z3 [cytoplasm] + pmet_r_2342 [lipid particle] -> CoA [lipid particle] + phosphatidate (1-18:0, 2-18:1) [lipid particle] | several | - | G0V5Z3_NAUCC | -
glycerol-3-phosphate acyltransferase (18:1), lipid particle | glycerol 3-phosphate + oleoyl-CoA -> CoA + 1-acyl-sn-glycerol 3-phosphate (18:1) | lipid particle | 2.3.1.15, 2.3.1.42 | G0VA35_NAUCC or G0VDG7_NAUCC | -
1-acyl-sn-glycerol-3-phosphate acyltransferase (1-18:1, 2-18:1), lipid particle (arm) | oleoyl-CoA + 1-acyl-sn-glycerol 3-phosphate (18:1) -> pmet_r_2343 | lipid particle | - | NCAS0G00340 [G0VHN7_NAUCC] or G0V5Q9_NAUCC or G0V5Z3_NAUCC | -
1-acyl-sn-glycerol-3-phosphate acyltransferase (1-18:1, 2-18:1), lipid particle (No1) | 0.0037037 prot_G0VHN7 [cytoplasm] + pmet_r_2343 [lipid particle] -> CoA [lipid particle] + phosphatidate (1-18:1, 2-18:1) [lipid particle] | several | - | NCAS0G00340 [G0VHN7_NAUCC] | -
1-acyl-sn-glycerol-3-phosphate acyltransferase (1-18:1, 2-18:1), lipid particle (No2) | 0.0037037 prot_G0V5Q9 [cytoplasm] + pmet_r_2343 [lipid particle] -> CoA [lipid particle] + phosphatidate (1-18:1, 2-18:1) [lipid particle] | several | - | G0V5Q9_NAUCC | -
1-acyl-sn-glycerol-3-phosphate acyltransferase (1-18:1, 2-18:1), lipid particle (No3) | 0.0037037 prot_G0V5Z3 [cytoplasm] + pmet_r_2343 [lipid particle] -> CoA [lipid particle] + phosphatidate (1-18:1, 2-18:1) [lipid particle] | several | - | G0V5Z3_NAUCC | -
dihydroxyacetone phosphate acyltransferase (16:0), lipid particle | dihydroxyacetone phosphate + palmitoyl-CoA -> CoA + acylglycerone phosphate (16:0) | lipid particle | 2.3.1.15, 2.3.1.42 | G0VA35_NAUCC or G0VDG7_NAUCC | -
acyl dhap reductase (16:0), lipid particle | H+ + acylglycerone phosphate (16:0) + NADPH -> 1-acyl-sn-glycerol 3-phosphate (16:0) + NADP(+) | lipid particle | 1.1.1.101 | G0V9W8_NAUCC | -
dihydroxyacetone phosphate acyltransferase (16:1), lipid particle | dihydroxyacetone phosphate + palmitoleoyl-CoA(4-) -> CoA + acylglycerone phosphate (16:1) | lipid particle | 2.3.1.15, 2.3.1.42 | G0VA35_NAUCC or G0VDG7_NAUCC | -
acyl dhap reductase (16:1), lipid particle | H+ + acylglycerone phosphate (16:1) + NADPH -> 1-acyl-sn-glycerol 3-phosphate (16:1) + NADP(+) | lipid particle | 1.1.1.101 | G0V9W8_NAUCC | -
dihydroxyacetone phosphate acyltransferase (18:0), lipid particle | dihydroxyacetone phosphate + stearoyl-CoA -> CoA + acylglycerone phosphate (18:0) | lipid particle | 2.3.1.15, 2.3.1.42 | G0VA35_NAUCC or G0VDG7_NAUCC | -
acyl dhap reductase (18:0), lipid particle | H+ + acylglycerone phosphate (18:0) + NADPH -> 1-acyl-sn-glycerol 3-phosphate (18:0) + NADP(+) | lipid particle | 1.1.1.101 | G0V9W8_NAUCC | -
dihydroxyacetone phosphate acyltransferase (18:1), lipid particle | dihydroxyacetone phosphate + oleoyl-CoA -> CoA + acylglycerone phosphate (18:1) | lipid particle | 2.3.1.15, 2.3.1.42 | G0VA35_NAUCC or G0VDG7_NAUCC | -
acyl dhap reductase (18:1), lipid particle | H+ + acylglycerone phosphate (18:1) + NADPH -> 1-acyl-sn-glycerol 3-phosphate (18:1) + NADP(+) | lipid particle | 1.1.1.101 | G0V9W8_NAUCC | -
DGPP phosphatase (1-16:0, 2-16:1), vacuolar membrane | H2O + 1,2-diacylglycerol 3-diphosphate (1-16:0, 2-16:1) -> phosphatidate (1-16:0, 2-16:1) + phosphate + H+ | vacuolar membrane | 3.1.3.4, 3.1.3.81 | G0VGW4_NAUCC | -
PA phosphatase (1-16:0, 2-16:1), vacuolar membrane | phosphatidate (1-16:0, 2-16:1) + H2O -> phosphate + diglyceride (1-16:0, 2-16:1) | vacuolar membrane | 3.1.3.4, 3.1.3.81 | G0VGW4_NAUCC | -
DGPP phosphatase (1-16:1, 2-16:1), vacuolar membrane | H2O + 1,2-diacylglycerol 3-diphosphate (1-16:1, 2-16:1) -> phosphate + phosphatidate (1-16:1, 2-16:1) + H+ | vacuolar membrane | 3.1.3.4, 3.1.3.81 | G0VGW4_NAUCC | -
PA phosphatase (1-16:1, 2-16:1), vacuolar membrane | H2O + phosphatidate (1-16:1, 2-16:1) -> phosphate + diglyceride (1-16:1, 2-16:1) | vacuolar membrane | 3.1.3.4, 3.1.3.81 | G0VGW4_NAUCC | -
DGPP phosphatase (1-18:0, 2-16:1), vacuolar membrane | H2O + 1,2-diacylglycerol 3-diphosphate (1-18:0, 2-16:1) -> phosphate + phosphatidate (1-18:0, 2-16:1) + H+ | vacuolar membrane | 3.1.3.4, 3.1.3.81 | G0VGW4_NAUCC | -
PA phosphatase (1-18:0, 2-16:1), vacuolar membrane | H2O + phosphatidate (1-18:0, 2-16:1) -> phosphate + diglyceride (1-18:0, 2-16:1) | vacuolar membrane | 3.1.3.4, 3.1.3.81 | G0VGW4_NAUCC | -
DGPP phosphatase (1-18:1, 2-16:1), vacuolar membrane | H2O + 1,2-diacylglycerol 3-diphosphate (1-18:1, 2-16:1) -> phosphate + phosphatidate (1-18:1, 2-16:1) + H+ | vacuolar membrane | 3.1.3.4, 3.1.3.81 | G0VGW4_NAUCC | -
PA phosphatase (1-18:1, 2-16:1), vacuolar membrane | H2O + phosphatidate (1-18:1, 2-16:1) -> phosphate + diglyceride (1-18:1, 2-16:1) | vacuolar membrane | 3.1.3.4, 3.1.3.81 | G0VGW4_NAUCC | -
DGPP phosphatase (1-16:0, 2-18:1), vacuolar membrane | H2O + 1,2-diacylglycerol 3-diphosphate (1-16:0, 2-18:1) -> phosphate + phosphatidate (1-16:0, 2-18:1) + H+ | vacuolar membrane | 3.1.3.4, 3.1.3.81 | G0VGW4_NAUCC | -
PA phosphatase (1-16:0, 2-18:1), vacuolar membrane | H2O + phosphatidate (1-16:0, 2-18:1) -> phosphate + diglyceride (1-16:0, 2-18:1) | vacuolar membrane | 3.1.3.4, 3.1.3.81 | G0VGW4_NAUCC | -
DGPP phosphatase (1-16:1, 2-18:1), vacuolar membrane | H2O + 1,2-diacylglycerol 3-diphosphate (1-16:1, 2-18:1) -> phosphate + phosphatidate (1-16:1, 2-18:1) + H+ | vacuolar membrane | 3.1.3.4, 3.1.3.81 | G0VGW4_NAUCC | -
PA phosphatase (1-16:1, 2-18:1), vacuolar membrane | H2O + phosphatidate (1-16:1, 2-18:1) -> phosphate + diglyceride (1-16:1, 2-18:1) | vacuolar membrane | 3.1.3.4, 3.1.3.81 | G0VGW4_NAUCC | -
DGPP phosphatase (1-18:0, 2-18:1), vacuolar membrane | H2O + 1,2-diacylglycerol 3-diphosphate (1-18:0, 2-18:1) -> phosphate + phosphatidate (1-18:0, 2-18:1) + H+ | vacuolar membrane | 3.1.3.4, 3.1.3.81 | G0VGW4_NAUCC | -
PA phosphatase (1-18:0, 2-18:1), vacuolar membrane | H2O + phosphatidate (1-18:0, 2-18:1) -> phosphate + diglyceride (1-18:0, 2-18:1) | vacuolar membrane | 3.1.3.4, 3.1.3.81 | G0VGW4_NAUCC | -
DGPP phosphatase (1-18:1, 2-18:1), vacuolar membrane | H2O + 1,2-diacylglycerol 3-diphosphate (1-18:1, 2-18:1) -> phosphate + phosphatidate (1-18:1, 2-18:1) + H+ | vacuolar membrane | 3.1.3.4, 3.1.3.81 | G0VGW4_NAUCC | -
PA phosphatase (1-18:1, 2-18:1), vacuolar membrane | H2O + phosphatidate (1-18:1, 2-18:1) -> phosphate + diglyceride (1-18:1, 2-18:1) | vacuolar membrane | 3.1.3.4, 3.1.3.81 | G0VGW4_NAUCC | -
lysoPA phosphatase (16:0), vacuolar membrane | H2O + 1-acyl-sn-glycerol 3-phosphate (16:0) -> phosphate + 1-monoglyceride (16:0) | vacuolar membrane | 3.1.3.4, 3.1.3.81 | G0VGW4_NAUCC | -
lysoPA phosphatase (16:1), vacuolar membrane | H2O + 1-acyl-sn-glycerol 3-phosphate (16:1) -> phosphate + 1-monoglyceride (16:1) | vacuolar membrane | 3.1.3.4, 3.1.3.81 | G0VGW4_NAUCC | -
lysoPA phosphatase (18:0), vacuolar membrane | H2O + 1-acyl-sn-glycerol 3-phosphate (18:0) -> phosphate + 1-monoglyceride (18:0) | vacuolar membrane | 3.1.3.4, 3.1.3.81 | G0VGW4_NAUCC | -
lysoPA phosphatase (18:1), vacuolar membrane | H2O + 1-acyl-sn-glycerol 3-phosphate (18:1) -> phosphate + 1-monoglyceride (18:1) | vacuolar membrane | 3.1.3.4, 3.1.3.81 | G0VGW4_NAUCC | -
TAG lipase (1-16:0, 2-16:1, 3-16:0), lipid particle | triglyceride (1-16:0, 2-16:1, 3-16:0) + H2O -> H+ + palmitate + diglyceride (1-16:0, 2-16:1) | lipid particle | 3.1.1.-, 3.1.1.3 | G0VBI4_NAUCC or G0VE22_NAUCC or NCAS0G00340 [G0VHN7_NAUCC] or G0VEP8_NAUCC or G0V5Z3_NAUCC | -
TAG lipase (1-16:0, 2-16:1, 3-16:1), lipid particle | triglyceride (1-16:0, 2-16:1, 3-16:1) + H2O -> H+ + palmitoleate + diglyceride (1-16:0, 2-16:1) | lipid particle | 3.1.1.-, 3.1.1.3 | G0VBI4_NAUCC or G0VE22_NAUCC or NCAS0G00340 [G0VHN7_NAUCC] or G0V5Z3_NAUCC | -
TAG lipase (1-16:0, 2-16:1, 3-18:0), lipid particle | triglyceride (1-16:0, 2-16:1, 3-18:0) + H2O -> H+ + stearate + diglyceride (1-16:0, 2-16:1) | lipid particle | 3.1.1.-, 3.1.1.3 | G0VBI4_NAUCC or G0VE22_NAUCC or NCAS0G00340 [G0VHN7_NAUCC] or G0V5Z3_NAUCC | -
TAG lipase (1-16:0, 2-16:1, 3-18:1), lipid particle | triglyceride (1-16:0, 2-16:1, 3-18:1) + H2O -> H+ + oleate + diglyceride (1-16:0, 2-16:1) | lipid particle | 3.1.1.-, 3.1.1.3 | G0VBI4_NAUCC or G0VE22_NAUCC or NCAS0G00340 [G0VHN7_NAUCC] or G0V5Z3_NAUCC | -
TAG lipase (1-16:1, 2-16:1, 3-16:0), lipid particle | triglyceride (1-16:1, 2-16:1, 3-16:0) + H2O -> H+ + palmitate + diglyceride (1-16:1, 2-16:1) | lipid particle | 3.1.1.-, 3.1.1.3 | G0VBI4_NAUCC or G0VE22_NAUCC or NCAS0G00340 [G0VHN7_NAUCC] or G0V5Z3_NAUCC | -
TAG lipase (1-16:1, 2-16:1, 3-16:1), lipid particle | triglyceride (1-16:1, 2-16:1, 3-16:1) + H2O -> H+ + palmitoleate + diglyceride (1-16:1, 2-16:1) | lipid particle | 3.1.1.-, 3.1.1.3 | G0VBI4_NAUCC or G0VE22_NAUCC or NCAS0G00340 [G0VHN7_NAUCC] or G0V5Z3_NAUCC | -
TAG lipase (1-16:1, 2-16:1, 3-18:0), lipid particle | triglyceride (1-16:1, 2-16:1, 3-18:0) + H2O -> H+ + stearate + diglyceride (1-16:1, 2-16:1) | lipid particle | 3.1.1.-, 3.1.1.3 | G0VBI4_NAUCC or G0VE22_NAUCC or NCAS0G00340 [G0VHN7_NAUCC] or G0V5Z3_NAUCC | -
TAG lipase (1-16:1, 2-16:1, 3-18:1), lipid particle | triglyceride (1-16:1, 2-16:1, 3-18:1) + H2O -> H+ + oleate + diglyceride (1-16:1, 2-16:1) | lipid particle | 3.1.1.-, 3.1.1.3 | G0VBI4_NAUCC or G0VE22_NAUCC or NCAS0G00340 [G0VHN7_NAUCC] or G0V5Z3_NAUCC | -
TAG lipase (1-18:0, 2-16:1, 3-16:0), lipid particle | triglyceride (1-18:0, 2-16:1, 3-16:0) + H2O -> H+ + palmitate + diglyceride (1-18:0, 2-16:1) | lipid particle | 3.1.1.-, 3.1.1.3 | G0VBI4_NAUCC or G0VE22_NAUCC or NCAS0G00340 [G0VHN7_NAUCC] or G0V5Z3_NAUCC | -
TAG lipase (1-18:0, 2-16:1, 3-16:1), lipid particle | triglyceride (1-18:0, 2-16:1, 3-16:1) + H2O -> H+ + palmitoleate + diglyceride (1-18:0, 2-16:1) | lipid particle | 3.1.1.-, 3.1.1.3 | G0VBI4_NAUCC or G0VE22_NAUCC or NCAS0G00340 [G0VHN7_NAUCC] or G0V5Z3_NAUCC | -
TAG lipase (1-18:0, 2-16:1, 3-18:0), lipid particle | triglyceride (1-18:0, 2-16:1, 3-18:0) + H2O -> H+ + stearate + diglyceride (1-18:0, 2-16:1) | lipid particle | 3.1.1.-, 3.1.1.3 | G0VBI4_NAUCC or G0VE22_NAUCC or NCAS0G00340 [G0VHN7_NAUCC] or G0V5Z3_NAUCC | -
TAG lipase (1-18:0, 2-16:1, 3-18:1), lipid particle | triglyceride (1-18:0, 2-16:1, 3-18:1) + H2O -> H+ + oleate + diglyceride (1-18:0, 2-16:1) | lipid particle | 3.1.1.-, 3.1.1.3 | G0VBI4_NAUCC or G0VE22_NAUCC or NCAS0G00340 [G0VHN7_NAUCC] or G0V5Z3_NAUCC | -
TAG lipase (1-18:1, 2-16:1, 3-16:0), lipid particle | triglyceride (1-18:1, 2-16:1, 3-16:0) + H2O -> H+ + palmitate + diglyceride (1-18:1, 2-16:1) | lipid particle | 3.1.1.-, 3.1.1.3 | G0VBI4_NAUCC or G0VE22_NAUCC or NCAS0G00340 [G0VHN7_NAUCC] or G0V5Z3_NAUCC | -
TAG lipase (1-18:1, 2-16:1, 3-16:1), lipid particle | triglyceride (1-18:1, 2-16:1, 3-16:1) + H2O -> H+ + palmitoleate + diglyceride (1-18:1, 2-16:1) | lipid particle | 3.1.1.-, 3.1.1.3 | G0VBI4_NAUCC or G0VE22_NAUCC or NCAS0G00340 [G0VHN7_NAUCC] or G0V5Z3_NAUCC | -
TAG lipase (1-18:1, 2-16:1, 3-18:0), lipid particle | triglyceride (1-18:1, 2-16:1, 3-18:0) + H2O -> H+ + stearate + diglyceride (1-18:1, 2-16:1) | lipid particle | 3.1.1.-, 3.1.1.3 | G0VBI4_NAUCC or G0VE22_NAUCC or NCAS0G00340 [G0VHN7_NAUCC] or G0V5Z3_NAUCC | -
TAG lipase (1-18:1, 2-16:1, 3-18:1), lipid particle | triglyceride (1-18:1, 2-16:1, 3-18:1) + H2O -> H+ + oleate + diglyceride (1-18:1, 2-16:1) | lipid particle | 3.1.1.-, 3.1.1.3 | G0VBI4_NAUCC or G0VE22_NAUCC or NCAS0G00340 [G0VHN7_NAUCC] or G0V5Z3_NAUCC | -
TAG lipase (1-16:0, 2-18:1, 3-16:0), lipid particle | triglyceride (1-16:0, 2-18:1, 3-16:0) + H2O -> H+ + palmitate + diglyceride (1-16:0, 2-18:1) | lipid particle | 3.1.1.-, 3.1.1.3 | G0VBI4_NAUCC or G0VE22_NAUCC or NCAS0G00340 [G0VHN7_NAUCC] or G0V5Z3_NAUCC | -
TAG lipase (1-16:0, 2-18:1, 3-16:1), lipid particle | triglyceride (1-16:0, 2-18:1, 3-16:1) + H2O -> H+ + palmitoleate + diglyceride (1-16:0, 2-18:1) | lipid particle | 3.1.1.-, 3.1.1.3 | G0VBI4_NAUCC or G0VE22_NAUCC or NCAS0G00340 [G0VHN7_NAUCC] or G0V5Z3_NAUCC | -
TAG lipase (1-16:0, 2-18:1, 3-18:0), lipid particle | triglyceride (1-16:0, 2-18:1, 3-18:0) + H2O -> H+ + stearate + diglyceride (1-16:0, 2-18:1) | lipid particle | 3.1.1.-, 3.1.1.3 | G0VBI4_NAUCC or G0VE22_NAUCC or NCAS0G00340 [G0VHN7_NAUCC] or G0V5Z3_NAUCC | -
TAG lipase (1-16:0, 2-18:1, 3-18:1), lipid particle | triglyceride (1-16:0, 2-18:1, 3-18:1) + H2O -> H+ + oleate + diglyceride (1-16:0, 2-18:1) | lipid particle | 3.1.1.-, 3.1.1.3 | G0VBI4_NAUCC or G0VE22_NAUCC or NCAS0G00340 [G0VHN7_NAUCC] or G0V5Z3_NAUCC | -
TAG lipase (1-16:1, 2-18:1, 3-16:0), lipid particle | triglyceride (1-16:1, 2-18:1, 3-16:0) + H2O -> H+ + palmitate + diglyceride (1-16:1, 2-18:1) | lipid particle | 3.1.1.-, 3.1.1.3 | G0VBI4_NAUCC or G0VE22_NAUCC or NCAS0G00340 [G0VHN7_NAUCC] or G0V5Z3_NAUCC | -
TAG lipase (1-16:1, 2-18:1, 3-16:1), lipid particle | triglyceride (1-16:1, 2-18:1, 3-16:1) + H2O -> H+ + palmitoleate + diglyceride (1-16:1, 2-18:1) | lipid particle | 3.1.1.-, 3.1.1.3 | G0VBI4_NAUCC or G0VE22_NAUCC or NCAS0G00340 [G0VHN7_NAUCC] or G0V5Z3_NAUCC | -
TAG lipase (1-16:1, 2-18:1, 3-18:0), lipid particle | triglyceride (1-16:1, 2-18:1, 3-18:0) + H2O -> H+ + stearate + diglyceride (1-16:1, 2-18:1) | lipid particle | 3.1.1.-, 3.1.1.3 | G0VBI4_NAUCC or G0VE22_NAUCC or NCAS0G00340 [G0VHN7_NAUCC] or G0V5Z3_NAUCC | -
TAG lipase (1-16:1, 2-18:1, 3-18:1), lipid particle | triglyceride (1-16:1, 2-18:1, 3-18:1) + H2O -> H+ + oleate + diglyceride (1-16:1, 2-18:1) | lipid particle | 3.1.1.-, 3.1.1.3 | G0VBI4_NAUCC or G0VE22_NAUCC or NCAS0G00340 [G0VHN7_NAUCC] or G0V5Z3_NAUCC | -
TAG lipase (1-18:0, 2-18:1, 3-16:0), lipid particle | triglyceride (1-18:0, 2-18:1, 3-16:0) + H2O -> H+ + palmitate + diglyceride (1-18:0, 2-18:1) | lipid particle | 3.1.1.-, 3.1.1.3 | G0VBI4_NAUCC or G0VE22_NAUCC or NCAS0G00340 [G0VHN7_NAUCC] or G0V5Z3_NAUCC | -
TAG lipase (1-18:0, 2-18:1, 3-16:1), lipid particle | triglyceride (1-18:0, 2-18:1, 3-16:1) + H2O -> H+ + palmitoleate + diglyceride (1-18:0, 2-18:1) | lipid particle | 3.1.1.-, 3.1.1.3 | G0VBI4_NAUCC or G0VE22_NAUCC or NCAS0G00340 [G0VHN7_NAUCC] or G0V5Z3_NAUCC | -
TAG lipase (1-18:0, 2-18:1, 3-18:0), lipid particle | triglyceride (1-18:0, 2-18:1, 3-18:0) + H2O -> H+ + stearate + diglyceride (1-18:0, 2-18:1) | lipid particle | 3.1.1.-, 3.1.1.3 | G0VBI4_NAUCC or G0VE22_NAUCC or NCAS0G00340 [G0VHN7_NAUCC] or G0V5Z3_NAUCC | -
TAG lipase (1-18:0, 2-18:1, 3-18:1), lipid particle | triglyceride (1-18:0, 2-18:1, 3-18:1) + H2O -> H+ + oleate + diglyceride (1-18:0, 2-18:1) | lipid particle | 3.1.1.-, 3.1.1.3 | G0VBI4_NAUCC or G0VE22_NAUCC or NCAS0G00340 [G0VHN7_NAUCC] or G0V5Z3_NAUCC | -
TAG lipase (1-18:1, 2-18:1, 3-16:0), lipid particle | triglyceride (1-18:1, 2-18:1, 3-16:0) + H2O -> H+ + palmitate + diglyceride (1-18:1, 2-18:1) | lipid particle | 3.1.1.-, 3.1.1.3 | G0VBI4_NAUCC or G0VE22_NAUCC or NCAS0G00340 [G0VHN7_NAUCC] or G0V5Z3_NAUCC | -
TAG lipase (1-18:1, 2-18:1, 3-16:1), lipid particle | triglyceride (1-18:1, 2-18:1, 3-16:1) + H2O -> H+ + palmitoleate + diglyceride (1-18:1, 2-18:1) | lipid particle | 3.1.1.-, 3.1.1.3 | G0VBI4_NAUCC or G0VE22_NAUCC or NCAS0G00340 [G0VHN7_NAUCC] or G0V5Z3_NAUCC | -
TAG lipase (1-18:1, 2-18:1, 3-18:0), lipid particle | triglyceride (1-18:1, 2-18:1, 3-18:0) + H2O -> H+ + stearate + diglyceride (1-18:1, 2-18:1) | lipid particle | 3.1.1.-, 3.1.1.3 | G0VBI4_NAUCC or G0VE22_NAUCC or NCAS0G00340 [G0VHN7_NAUCC] or G0V5Z3_NAUCC | -
TAG lipase (1-18:1, 2-18:1, 3-18:1), lipid particle | triglyceride (1-18:1, 2-18:1, 3-18:1) + H2O -> H+ + oleate + diglyceride (1-18:1, 2-18:1) | lipid particle | 3.1.1.-, 3.1.1.3 | G0VBI4_NAUCC or G0VE22_NAUCC or NCAS0G00340 [G0VHN7_NAUCC] or G0V5Z3_NAUCC | -
PC phospholipase A2 (1-16:0, 2-16:1), lipid particle | H2O + phosphatidylcholine (1-16:0, 2-16:1) -> H+ + palmitoleate + 1-acylglycerophosphocholine (16:0) | lipid particle | 3.1.1.3 | NCAS0G00340 [G0VHN7_NAUCC] or G0V5Z3_NAUCC | -
PC phospholipase A2 (1-16:1, 2-16:1), lipid particle | H2O + phosphatidylcholine (1-16:1, 2-16:1) -> H+ + palmitoleate + 1-acylglycerophosphocholine (16:1) | lipid particle | 3.1.1.3 | NCAS0G00340 [G0VHN7_NAUCC] or G0V5Z3_NAUCC | -
PC phospholipase A2 (1-18:0, 2-16:1), lipid particle | H2O + phosphatidylcholine (1-18:0, 2-16:1) -> H+ + palmitoleate + 1-acylglycerophosphocholine (18:0) | lipid particle | 3.1.1.3 | NCAS0G00340 [G0VHN7_NAUCC] or G0V5Z3_NAUCC | -
PC phospholipase A2 (1-18:1, 2-16:1), lipid particle | H2O + phosphatidylcholine (1-18:1, 2-16:1) -> H+ + palmitoleate + 1-acylglycerophosphocholine (18:1) | lipid particle | 3.1.1.3 | NCAS0G00340 [G0VHN7_NAUCC] or G0V5Z3_NAUCC | -
PC phospholipase A2 (1-16:0, 2-18:1), lipid particle | H2O + phosphatidylcholine (1-16:0, 2-18:1) -> H+ + oleate + 1-acylglycerophosphocholine (16:0) | lipid particle | 3.1.1.3 | NCAS0G00340 [G0VHN7_NAUCC] or G0V5Z3_NAUCC | -
PC phospholipase A2 (1-16:1, 2-18:1), lipid particle | H2O + phosphatidylcholine (1-16:1, 2-18:1) -> H+ + oleate + 1-acylglycerophosphocholine (16:1) | lipid particle | 3.1.1.3 | NCAS0G00340 [G0VHN7_NAUCC] or G0V5Z3_NAUCC | -
PC phospholipase A2 (1-18:0, 2-18:1), lipid particle | H2O + phosphatidylcholine (1-18:0, 2-18:1) -> H+ + oleate + 1-acylglycerophosphocholine (18:0) | lipid particle | 3.1.1.3 | NCAS0G00340 [G0VHN7_NAUCC] or G0V5Z3_NAUCC | -

Subsystem: Glycerophospholipid metabolism